A KEGG organism pathway
Organism: Chlorobium chlorochromatii (Prokaryotes > Bacteria > Chlorobiota > Chlorobium)
Genes are placed on KEGG's reference pathway by orthology. The organism may not use every step.

Interactions and regulation (reference wiring, genes placed by orthology):
* Key: -> activation, -| inhibition, => induced expression, =| repressed expression, --- binding, -+- dissociation, ..> indirect effect, -/- lost interaction, ... state change.
* beta-Lactam antibiotics -| Cag_0590 [mrcA]; Cag_1164 [mrdA]; Cag_0049 [ftsI]; the complex of Cag_1204 [acrA]/Cag_0558 [acrA]/Cag_0972 [acrA] + Cag_0986 [tolC] group (Cag_0986 [tolC], Cag_0122 [tolC], Cag_0335 [tolC], Cag_1198 [oprM])

Genes:
* Cag_1657: beta-N-acetylglucosaminidase [K01207; EC 3.2.1.52]
* Cag_1972: glycosyl hydrolase, family 3 [K01207; EC 3.2.1.52]
* Cag_1204: Secretion protein HlyD [K03585]
* Cag_0558: Secretion protein HlyD [K03585]
* Cag_0972: Secretion protein HlyD [K03585]
* Cag_1198: RND efflux system, outer membrane lipoprotein, NodT [K18139]
* Cag_0986: outer membrane efflux protein, putative [K12340]
* Cag_0122: LipD protein, putative [K12340]
* Cag_0335: FusA/NodT family protein [K12340]
* Cag_0590: Penicillin-binding protein 1A [K05366; EC 2.4.99.28, 3.4.16.4]
* Cag_1164: peptidoglycan glycosyltransferase [K05515; EC 3.4.16.4]
* Cag_0049: Penicillin-binding protein 3 [K03587; EC 3.4.16.4]

This pathway is beta-Lactam resistance - Chlorobium chlorochromatii.
KEGG pathway cch01501
Class: Human Diseases > Drug resistance: antimicrobial
